1-deoxy-D-xylulose 5-phosphate biosynthesis in Pseudonocardia oroxyli

Class: Metabolic intermediate biosynthesis. Proteins placed by automatic annotation (unreviewed entries).

Sub-pathway: 1-deoxy-D-xylulose 5-phosphate from D-glyceraldehyde 3-phosphate and pyruvate
Step 1 of 1: 1-deoxy-D-xylulose-5-phosphate synthase (EC 2.2.1.7). Genes: dxs (SAMN05216377_101335, A0A1G7ECJ2)
  D-glyceraldehyde 3-phosphate + pyruvate + H(+) = 1-deoxy-D-xylulose 5-phosphate + CO2 [RHEA:12605]
